Isoleucine, leucine, valine biosynthesis in Limnobaculum parvum HYN0051

Genome GCF_003096015.2 (Gammaproteobacteria); 11 of 11 orthologous groups present.

- IlvA, Threonine deaminase (COG1171; EC 4.3.1.19): HYN51_RS15705 (WP_108900877.1, 514 aa)
- IlvB, Acetolactate synthase large subunit (COG0028; EC 2.2.1.6): HYN51_RS07215 (WP_108899405.1, 564 aa), HYN51_RS11605 (WP_108900172.1, 572 aa), HYN51_RS15725 (WP_108902097.1, 549 aa)
- IlvH, Acetolactate synthase small subunit (COG0440; EC 2.2.1.6): HYN51_RS07210 (WP_108899404.1, 97 aa), HYN51_RS11600 (WP_108902044.1, 164 aa)
- IlvC, Ketol-acid reductoisomerase (COG0059; EC 1.1.1.86): HYN51_RS15690 (WP_108900874.1, 492 aa)
- IlvD, Dihydroxyacid dehydratase (COG0129; EC 4.2.1.9): HYN51_RS08845 (WP_108899701.1, 571 aa), HYN51_RS15315 (WP_108900815.1, 569 aa), HYN51_RS15450 (WP_108900835.1, 603 aa), HYN51_RS15710 (WP_108900878.1, 616 aa)
- LeuA, Isopropylmalate synthase (COG0119; EC 2.3.3.13): HYN51_RS11625 (WP_108900176.1, 517 aa)
- LeuC, 3-isopropylmalate dehydratase large subunit (COG0065; EC 4.2.1.33): HYN51_RS11635 (WP_108900178.1, 466 aa)
- LeuD, 3-isopropylmalate dehydratase small subunit (COG0066; EC 4.2.1.33): HYN51_RS11640 (WP_108900179.1, 200 aa)
- IlvE, Branched-chain amino acid aminotransferase (COG0115; EC 2.6.1.42): HYN51_RS15715 (WP_108900879.1, 309 aa)
- AspB, Alanine aminotransferase (COG0436; EC 2.6.1.2): HYN51_RS05100 (WP_230514023.1, 497 aa)
- TyrB, Aromatic amino acid transferase (COG1448; EC 2.6.1.57): HYN51_RS05950 (WP_108899175.1, 396 aa), HYN51_RS08515 (WP_108899641.1, 397 aa)
